MapMan bin: Nucleotide metabolism > pyrimidines > phosphotransfers > plastidial UMP kinase (PUMPKIN)
Species: Helianthus annuus
Database: MapMan bin assignment (PLAZA 5.0)
Identifier: 6.2.3.2
Parent bin: Nucleotide metabolism > pyrimidines > phosphotransfers

Genes assigned to this bin (1):
- HanXRQChr10g0305411
